Clusters of the STRING functional association network
Organism: Vibrio harveyi
Each line gives the genes, then the name.

msrQ, AMF96464.1, AMF98818.1, AMF98819.1, AMF99789.1, AMF99792.1 -> Mixed, incl. Protein repair, and CENP-V/GFA domain
AMF96768.1, AMF96855.1, AMF97460.1, AMF99749.1, AMG00588.1, AMG01364.1, AMG01366.1 -> Mixed, incl. Elp3/MiaA/NifB-like, radical SAM core domain, and Lysin motif
AMG00578.1, AMG00579.1, atpF-2, atpH-2, atpG-2, atpD-2, atpC-2 -> Proton-transporting ATP synthase activity, rotational mechanism
tusE, AMF96438.1, AMF96472.1, AMF96473.1, sohB, AMF96913.1, sppA, rrmA, AMF97084.1, AMF97085.1, AMF97086.1, AMF97094.1, AMF97095.1, sixA, AMF97187.1, AMF97189.1, AMF97190.1, AMF97195.1, AMF97196.1, AMF97197.1, arsC, wrbA, AMF97484.1, AMF97485.1, AMF97578.1, dsrH, tusC, tusD, AMF97658.1, slyX, tusA, AMF97967.1, AMF98298.1, AMF98711.1, AMF98856.1, AMF98857.1, AMF98858.1, AL538_15625, hflD, mnmA, AMF99072.1, AMF99591.1, AMF99592.1, AMF99593.1, AL538_18525, AMG01395.1, AMG00827.1, AMG00828.1, AMG00829.1, AMG01253.1, AMG01310.1 -> Mostly uncharacterized, incl. Sulfur relay system, and NADPH-dependent FMN reductase-like
tusE, sohB, AMF96913.1, rrmA, AMF97084.1, AMF97085.1, AMF97086.1, AMF97094.1, AMF97095.1, sixA, AMF97484.1, AMF97485.1, dsrH, tusC, tusD, AMF97658.1, slyX, tusA, AMF97967.1, AMF98298.1, AMF98711.1, AL538_15625, hflD, mnmA, AMF99072.1, AMG00827.1, AMG00828.1, AMG00829.1 -> Mixed, incl. Sulfur relay system, and Putative zinc- or iron-chelating domain
tusE, AMF97094.1, AMF97095.1, dsrH, tusC, tusD, AMF97658.1, slyX, tusA, AMF97967.1, AMF98711.1, hflD, mnmA, AMF99072.1, AMG00827.1, AMG00828.1, AMG00829.1 -> Mixed, incl. Sulfur relay system, and Putative zinc- or iron-chelating domain
tusE, AMF97094.1, AMF97095.1, dsrH, tusC, tusD, AMF97658.1, slyX, AMF98711.1, hflD, mnmA, AMF99072.1 -> Mixed, incl. DsrEFH-like, and Putative zinc- or iron-chelating domain
tusE, dsrH, tusC, tusD, AMF97658.1 -> DsrEFH-like, and YheO-like
tusA, AMF97967.1, AMG00827.1, AMG00828.1, AMG00829.1 -> Mixed, incl. TusA-like domain, and HTH ArsR-type DNA-binding domain
sohB, AMF96913.1, sixA, AMF97484.1, AMF97485.1, AMF98298.1, AL538_15625 -> Mixed, incl. Peptidase S49, and Phosphoglycerate mutase family
AMF96438.1, AMF96472.1, AMF96473.1, sppA, AMF97187.1, AMF97189.1, AMF97190.1, AMF97195.1, AMF97196.1, AMF97197.1, arsC, wrbA, AMF97578.1, AMF98856.1, AMF98857.1, AMF98858.1, AMF99591.1, AMF99592.1, AMF99593.1, AL538_18525, AMG01395.1, AMG01253.1, AMG01310.1 -> Mixed, incl. NADPH-dependent FMN reductase-like, and ArsC family
AMF96438.1, AMF96473.1, AMF97195.1, AMF97196.1, AMF97197.1, arsC, wrbA, AMF97578.1, AMF98856.1, AMF98857.1, AMF98858.1, AMG01395.1 -> Mixed, incl. NADPH-dependent FMN reductase-like, and ArsC family
AMF96473.1, AMF97195.1, AMF97196.1, AMF97197.1, arsC, wrbA, AMG01395.1 -> Mixed, incl. NADPH-dependent FMN reductase-like, and ArsC family
AMF96438.1, AMF97578.1, AMF98856.1, AMF98857.1, AMF98858.1 -> Mixed, incl. PhoH-like protein, and Cellular response to UV
sppA, AMF97187.1, AMF97189.1, AMF97190.1, AMF99591.1, AMF99592.1, AMF99593.1, AL538_18525, AMG01253.1, AMG01310.1 -> Mixed, incl. Glutathione transferase family, and ArsC family
sppA, AMF97187.1, AMF97189.1, AMF97190.1, AMG01253.1 -> Mixed, incl. ArsC family, and Peptidase S49
AMF99591.1, AMF99592.1, AMF99593.1, AL538_18525, AMG01310.1 -> Glutathione transferase family, and Cell-cell signaling
AMF96560.1, fimV, AMF97429.1, pilB, AMF97431.1, AMF97432.1, AMF97513.1, pilT, AL538_07480, AMF97586.1, AMF97587.1, AMF97588.1, AMF97589.1, AMF97590.1, AMF97591.1, AMF97592.1, AMF97593.1, AMF97594.1, AMF97595.1, AMF97596.1, mshK, AMF97598.1, mshI, pilQ, AMF97629.1, AMF97630.1, AMF97631.1, AMF97632.1, AMF97908.1, hslO, hslR, gspC, gspD, gspE, gspF, gspG, epsH, gspI, gspJ, AMF98061.1, gspL, epsM, AMF98064.1, AMF98522.1, AMF98523.1, AMF98524.1, AMF98525.1, AMF98526.1, AMF98527.1, AMF98683.1, pilF, AMG00429.1, AMG00661.1, AMG01040.1, AMG01123.1 -> Protein transport across the cell outer membrane, and Pilus organization
AMF96560.1, AL538_07480, AMF97586.1, AMF97587.1, AMF97588.1, AMF97589.1, AMF97590.1, AMF97591.1, AMF97592.1, AMF97593.1, AMF97594.1, AMF97595.1, AMF97596.1, mshK, AMF97598.1, mshI, hslO, hslR, gspC, gspD, gspE, gspF, gspG, epsH, gspI, gspJ, AMF98061.1, gspL, epsM, AMF98064.1, AMF98683.1, AMG00429.1, AMG00661.1, AMG01040.1, AMG01123.1 -> Mixed, incl. Protein transport across the cell outer membrane, and GspD/PilQ family
AMF96560.1, AL538_07480, AMF97586.1, AMF97587.1, AMF97588.1, AMF97590.1, AMF97591.1, AMF97592.1, AMF97593.1, AMF97594.1, AMF97595.1, AMF97596.1, mshK, AMF97598.1, mshI, AMF98683.1, AMG00429.1, AMG00661.1, AMG01040.1, AMG01123.1 -> Mixed, incl. Prokaryotic N-terminal methylation motif, and Pilus assembly protein, PilO
AMF97590.1, AMF97591.1, AMF97592.1, AMF97593.1, AMF97594.1, AMF97595.1, AMF97596.1, mshK, AMF97598.1, mshI, AMG00429.1, AMG00661.1 -> Mixed, incl. Protein transport across the cell outer membrane, and Type II secretion system protein GspE, N-terminal
AMF97594.1, AMF97595.1, AMF97596.1, AMF97598.1, mshI -> Mixed, incl. Pilus assembly protein, PilO, and GspD/PilQ family
AMF97590.1, AMF97592.1, AMF97593.1, AMG00429.1, AMG00661.1 -> Mixed, incl. Type II secretion system protein GspE, N-terminal, and GspF/PilC family
gspC, gspD, gspE, gspF, gspG, epsH, gspI, gspJ, AMF98061.1, gspL, epsM, AMF98064.1 -> Type II protein secretion system complex, and NolW-like
epsH, gspI, gspJ, AMF98061.1, gspL, epsM -> Pilin-like, and Gram-negative-bacterium-type cell wall
gspC, gspD, gspE, gspF, gspG -> Mixed, incl. T2SS_GspF/T4SS_PilC conserved site, and NolW-like
fimV, AMF97429.1, pilB, AMF97431.1, AMF97432.1, AMF97513.1, pilT, pilQ, AMF97629.1, AMF97630.1, AMF97631.1, AMF97632.1, AMF97908.1, AMF98522.1, AMF98523.1, AMF98524.1, AMF98525.1, AMF98526.1, AMF98527.1, pilF -> Mixed, incl. Pilus organization, and Type II/IV secretion system protein
AMF97429.1, pilB, AMF97431.1, AMF97432.1, AMF97513.1, pilT, pilQ, AMF97629.1, AMF97630.1, AMF97631.1, AMF97632.1, AMF97908.1 -> Mixed, incl. Type IV pilus-dependent motility, and Type IV pilus
pilQ, AMF97629.1, AMF97630.1, AMF97631.1, AMF97632.1 -> Type IV pilus, and Type IV pilus assembly
secG, ffh, AMF97705.1, secE, ftsY, yidC, secY, secA, yajC, secD, secF -> Protein export
AMF97429.1, pilB, AMF97431.1, AMF97432.1, AMF97513.1, pilT -> Type IV pilus-dependent motility, and T2SS_GspF/T4SS_PilC conserved site
AMF98522.1, AMF98523.1, AMF98524.1, AMF98525.1, AMF98526.1 -> Type II transport protein GspH, and Pilus assembly
dprA, comM, AMF98068.1, AMF98851.1, AMG00041.1 -> Horizontal gene transfer, and Subunit ChlI of Mg-chelatase
secG, secE, yidC, secY, secA -> Protein transport by the Sec complex, and Protein carrier chaperone
AMF96224.1, AMF96225.1, AMF96227.1, AMF96310.1, AMF96323.1, AMF96391.1, AMF96624.1, AMF96794.1, AMF97077.1, AMF97127.1, AMF97128.1, AMF97200.1, AMF97201.1, AMF97211.1, truC, AMF99388.1, AMF97241.1, AMF97242.1, AMF97343.1, AMF97519.1, AMF97540.1, AMF97614.1, AMF97686.1, AMF97816.1, AMF98033.1, yihI, AMF98035.1, AMF98041.1, AMF98203.1, cca, AMF98278.1, AMF98279.1, AMF98281.1, AMF99420.1, AMF98282.1, flgT, AMF98629.1, AMF98630.1, AMF98687.1, AMF98844.1, AMF98845.1, AMF98846.1, AMF99437.1, AMF98850.1, AMF98860.1, AMF99044.1, cysB, AMF99046.1, AMF99106.1, AMF99165.1, AMF99460.1, AMF99818.1, AMF99819.1, AMF99903.1, creA, AMG00746.1, AMG00809.1, AMG00932.1 -> Mostly uncharacterized, incl. Protein of unknown function DUF2750, and Single-species biofilm formation
AMF96224.1, AMF96225.1, AMF96227.1, AMF96310.1, AMF96323.1, AMF96391.1, AMF96624.1, AMF96794.1, AMF97077.1, AMF97127.1, AMF97128.1, AMF97200.1, AMF97211.1, truC, AMF99388.1, AMF97241.1, AMF97242.1, AMF97343.1, AMF97614.1, AMF97686.1, AMF97816.1, AMF98033.1, yihI, AMF98035.1, AMF98041.1, AMF98203.1, cca, AMF98278.1, AMF98279.1, AMF98281.1, AMF99420.1, AMF98282.1, flgT, AMF98629.1, AMF98630.1, AMF98687.1, AMF98844.1, AMF98845.1, AMF98846.1, AMF99437.1, AMF98860.1, AMF99044.1, AMF99106.1, AMF99460.1, AMF99818.1, AMF99819.1, AMF99903.1, creA, AMG00746.1, AMG00809.1, AMG00932.1 -> Mostly uncharacterized, incl. Protein of unknown function DUF2750, and cyclic-di-GMP binding
AMF96224.1, AMF96225.1, AMF96227.1, AMF96310.1, AMF96323.1, AMF96391.1, AMF96624.1, AMF96794.1, AMF97077.1, AMF97127.1, AMF97128.1, AMF97200.1, AMF97211.1, AMF97343.1, AMF97614.1, AMF97686.1, AMF97816.1, AMF98033.1, yihI, AMF98035.1, AMF98041.1, AMF98203.1, cca, AMF98278.1, AMF98279.1, flgT, AMF98629.1, AMF98630.1, AMF98687.1, AMF98844.1, AMF98845.1, AMF98846.1, AMF99437.1, AMF98860.1, AMF99044.1, AMF99460.1, AMF99818.1, AMF99819.1, AMF99903.1, AMG00809.1, AMG00932.1 -> Mostly uncharacterized, incl. cyclic-di-GMP binding, and CheC-like superfamily
AMF96227.1, AMF96310.1, AMF96323.1, AMF96391.1, AMF96624.1, AMF96794.1, AMF97077.1, AMF97127.1, AMF97128.1, AMF97200.1, AMF97211.1, AMF97343.1, AMF97614.1, AMF97686.1, AMF97816.1, AMF98033.1, yihI, AMF98035.1, AMF98041.1, AMF98203.1, cca, AMF98278.1, AMF98279.1, flgT, AMF98629.1, AMF98630.1, AMF98687.1, AMF98844.1, AMF98845.1, AMF98846.1, AMF99437.1, AMF99044.1, AMF99460.1, AMF99903.1, AMG00809.1 -> Mostly uncharacterized, incl. cyclic-di-GMP binding, and CheC-like superfamily
AMF96227.1, AMF96310.1, AMF96323.1, AMF96391.1, AMF96624.1, AMF96794.1, AMF97077.1, AMF97127.1, AMF97128.1, AMF97200.1, AMF97211.1, AMF97343.1, AMF97614.1, AMF97686.1, AMF97816.1, AMF98033.1, yihI, AMF98035.1, AMF98041.1, AMF98203.1, flgT, AMF98629.1, AMF98630.1, AMF98687.1, AMF99044.1, AMF99460.1, AMF99903.1, AMG00809.1 -> Mostly uncharacterized, incl. CheC-like superfamily, and Sigma factor activity
AMF96227.1, AMF96794.1, AMF97077.1, AMF97200.1, AMF97211.1, AMF97343.1, AMF97614.1, AMF97686.1, AMF98033.1, yihI, AMF98035.1, AMF98203.1, flgT, AMF98629.1, AMF98630.1, AMF98687.1, AMF99044.1, AMF99903.1, AMG00809.1 -> Mostly uncharacterized, incl. PilZ domain, and Sel1-like repeat
